# Tnfrsf10b
Organism: Mus musculus (translated from human by orthology)
Modification: phosphorylation
Evidence: text mining, prediction, high-throughput screens or automatic expansion of pathway diagrams; not curated as such by hand; the effect may be indirect
Protein name: Tumor necrosis factor receptor superfamily member 10B

Proteins and sites reported downstream:
- Jun: Ser63 [REACH; PMID 19010914]